KBase model GCF_000009725.1: D-Glutamine and D-glutamate metabolism
Organism: Synechocystis sp. PCC 6803
3 reactions and 3 genes.
The model file names no subsystems; reactions are grouped by the subsystem or pathway that their identifiers have in BiGG, VMH, KEGG or MetaCyc, so a group may be only a fragment of its pathway.

reaction | equation | compartment | EC | gene rule | PMID
rxn02286_c0: UDP-N-acetylmuramate:L-alanine ligase (ADP-forming) | ATP + L-Alanine + UDP-MurNAc => ADP + Phosphate + H+ + UDP-N-acetylmuramoyl-L-alanine | cytosol | 6.3.2.8 | SGL_RS17050 | -
rxn02008_c0: UDP-N-acetylmuramoyl-L-alanine:D-glutamate ligase(ADP-forming) | ATP + D-Glutamate + UDP-N-acetylmuramoyl-L-alanine => ADP + Phosphate + H+ + UDP-N-acetylmuramoyl-L-alanyl-D-glutamate | cytosol | 6.3.2.9 | SGL_RS07755 | -
rxn00193_c0: glutamate racemase | L-Glutamate <=> D-Glutamate | cytosol | 5.1.1.3 | SGL_RS08125 | -

Genes: SGL_RS17050, SGL_RS07755, SGL_RS08125